AGORA2 Vibrio sinaloensis DSM 21326: Cell wall biosynthesis
Organism: Vibrio sinaloensis DSM 21326
23 reactions and 18 genes.

reaction | equation | compartment | EC | gene rule | PMID
glucosamine-1-phosphate N-acetyltransferase | Acetyl-CoA + D-Glucosamine 1-phosphate -> N-Acetyl-D-glucosamine 1-phosphate + CoA + H+ | cytosol | 2.3.1.157 | RH45_RS06860 and RH45_RS06860 | -
glutamine synthetase (uaaAgld) | ATP + Ammonium + Undecaprenyl-diphospho-N-acetylmuramoyl-(N-acetylglucosamine)-L-alanyl-D-glutamyl-L-lysyl-D-alanyl-D-alanine -> ADP + H+ + phosphate + Undecaprenyl-diphospho-N-acetylmuramoyl-(N-acetylglucosamine)-L-alanyl-D-glutaminyl-L-lysyl-D-alanyl-D-alanine | cytosol | 6.3.1.2 | RH45_RS07305 | -
Hexadecanoyl(palmitoyl)-glycerol-3-phosphate O-acyltransferase | Glycerol 3-phosphate + fa6coa,Iso-C16:0 CoA Isohexadecanoyl-CoA <-> 1-hexadecanoyl-sn-glycerol 3-phosphate + CoA | cytosol | - | RH45_RS12470 or (RH45_RS01825 and RH45_RS18665) | -
phosphoglucosamine mutase | D-Glucosamine 1-phosphate <-> D-Glucosamine 6-phosphate | cytosol | 5.4.2.10 | RH45_RS11025 | -
Stearoyl-glycerol-3-phosphate O-acyltransferase | Glycerol 3-phosphate + Stearoyl-CoA (n-C18:0CoA) -> 1-octadecanoyl-sn-glycerol 3-phosphate + CoA | cytosol | - | RH45_RS12470 or (RH45_RS18665 and RH45_RS01825) | -
Tetradecanoyl-CoA(myristoyl)-glycerol-3-phosphate O-acyltransferase | Glycerol 3-phosphate + Tetradecanoyl-CoA (n-C14:0CoA) <-> 1-tetradecanoyl-sn-glycerol 3-phosphate + CoA | cytosol | - | RH45_RS12470 or (RH45_RS18665 and RH45_RS01825) | -
dTDP-4-amino-4,6-dideoxy-D-glucose transaminase | dTDP-4-dehydro-6-deoxy-alpha-D-glucose(2-) + L-glutamate -> 2-Oxoglutarate + dTDP-4-amino-4,6-dideoxy-D-galactose | cytosol | 2.6.1.59 | RH45_RS07780 | -
DTDP-4-Dehydrorhamnose 3, 5-Epimerase | dTDP-4-dehydro-6-deoxy-alpha-D-glucose(2-) -> dTDP-4-dehydro-6-deoxy-L-mannose(2-) | cytosol | 5.1.3.13 | - | -
UDP-N-acetylenolpyruvoylglucosamine reductase | H+ + NADPH + UDP-N-acetyl-3-O-(1-carboxyvinyl)-D-glucosamine -> NADP+ + UDP-N-acetylmuramate | cytosol | 1.1.1.158 | RH45_RS16060 | -
UDP-N-acetylmuramoyl-L-alanine synthetase | L-alanine + ATP + UDP-N-acetylmuramate -> ADP + H+ + phosphate + UDP-N-acetylmuramoyl-L-alanine | cytosol | 6.3.2.8 | RH45_RS11620 | -
UDP-N-acetylmuramoyl-L-alanyl-D-glutamate synthetase | ATP + D-Glutamate + UDP-N-acetylmuramoyl-L-alanine -> ADP + H+ + phosphate + UDP-N-acetylmuramoyl-L-alanyl-D-glutamate | cytosol | 6.3.2.9 | RH45_RS11605 | -
UDP-N-acetylmuramoyl-L-alanyl-D-glutamyl-meso-2,6-diaminopimelate synthetase | meso-2,6-Diaminoheptanedioate + ATP + UDP-N-acetylmuramoyl-L-alanyl-D-glutamate -> ADP + H+ + phosphate + UDP-N-acetylmuramoyl-L-alanyl-D-gamma-glutamyl-meso-2,6-diaminopimelate | cytosol | 6.3.2.13 | RH45_RS11590 | -
UDP-N-acetylmuramoyl-L-alanyl-D-glutamyl-meso-2,6-diaminopimeloyl-D-alanyl-D-alanine synthetase | D-Alanyl-D-alanine + ATP + UDP-N-acetylmuramoyl-L-alanyl-D-gamma-glutamyl-meso-2,6-diaminopimelate -> ADP + H+ + phosphate + UDP-N-acetylmuramoyl-L-alanyl-D-glutamyl-meso-2,6-diaminopimeloyl-D-alanyl-D-alanine | cytosol | 6.3.2.15 | - | -
phospho-N-acetylmuramoyl-pentapeptide-transferase (meso-2,6-diaminopimelate) | Undecaprenyl phosphate + UDP-N-acetylmuramoyl-L-alanyl-D-glutamyl-meso-2,6-diaminopimeloyl-D-alanyl-D-alanine -> Undecaprenyl-diphospho-N-acetylmuramoyl-L-alanyl-D-glutamyl-meso-2,6-diaminopimeloyl-D-alanyl-D-alanine + UMP | cytosol | 2.7.8.13 | RH45_RS11600 | -
UDP-N-acetylglucosamine-N-acetylmuramyl-(pentapeptide)pyrophosphoryl-undecaprenol N-acetylglucosamine transferase | UDP-N-acetyl-alpha-D-glucosamine(2-) + Undecaprenyl-diphospho-N-acetylmuramoyl-L-alanyl-D-glutamyl-meso-2,6-diaminopimeloyl-D-alanyl-D-alanine -> H+ + Undecaprenyl-diphospho-N-acetylmuramoyl-(N-acetylglucosamine)-L-ala-D-glu-meso-2,6-diaminopimeloyl-D-ala-D-ala + UDP | cytosol | 2.4.1.227 | RH45_RS11615 | -
glutamine synthetase (uaagmda) | ATP + Ammonium + Undecaprenyl-diphospho-N-acetylmuramoyl-(N-acetylglucosamine)-L-ala-D-glu-meso-2,6-diaminopimeloyl-D-ala-D-ala -> ADP + H+ + phosphate + Undecaprenyl-diphospho-N-acetylmuramoyl-(N-acetylglucosamine)-L-alanyl-D-glutaminyl-meso-2,6-diaminopimeloyl-D-alanyl-D-alanine | cytosol | 6.3.1.2 | RH45_RS07305 | -
Peptidoglycan subunit synthesis | Peptidoglycan polymer (n-1 subunits) + H+ + Undecaprenyl-diphospho-N-acetylmuramoyl-(N-acetylglucosamine)-L-ala-D-glu-meso-2,6-diaminopimeloyl-D-ala-D-ala -> Peptidoglycan polymer (n subunits) + CO2 + Undecaprenyl diphosphate | cytosol | - | RH45_RS02080 or RH45_RS12690 | -
undecaprenyl-diphosphatase | H2O + Undecaprenyl diphosphate -> H+ + phosphate + Undecaprenyl phosphate | cytosol | 3.6.1.27 | RH45_RS01840 | -
phospho-N-acetylmuramoyl-pentapeptide-transferase (gamma-glutamate) | UDP-N-acetylmuramoyl-L-alanyl-gamma-D-glutamyl-L-lysyl-D-alanyl-D-alanine + Undecaprenyl phosphate -> Undecaprenyl-diphospho-N-acetylmuramoyl-L-alanyl-gamma-D-glutamyl-L-lysyl-D-alanyl-D-alanine + UMP | cytosol | 2.7.8.13 | RH45_RS11600 | -
UDP-N-acetylglucosamine-N-acetylmuramyl-(pentapeptide)pyrophosphoryl-undecaprenol N-acetylglucosamine transferase | Undecaprenyl-diphospho-N-acetylmuramoyl-L-alanyl-gamma-D-glutamyl-L-lysyl-D-alanyl-D-alanine + UDP-N-acetyl-alpha-D-glucosamine(2-) -> H+ + Undecaprenyl-diphospho-N-acetylmuramoyl-(N-acetylglucosamine)-L-alanyl-gamma-D-glutamyl-L-lysyl-D-alanyl-D-alanine + UDP | cytosol | 2.4.1.227 | RH45_RS11615 | -
glutamine synthetase (uaaGgla) | ATP + Ammonium + Undecaprenyl-diphospho-N-acetylmuramoyl-(N-acetylglucosamine)-L-alanyl-gamma-D-glutamyl-L-lysyl-D-alanyl-D-alanine -> ADP + H+ + phosphate + Undecaprenyl-diphospho-N-acetylmuramoyl-(N-acetylglucosamine)-L-alanyl-D-isoglutaminyl-L-lysyl-D-alanyl-D-alanine | cytosol | 6.3.1.2 | RH45_RS07305 | -
Undecaprenyl diphosphate synthase | Farnesyl diphosphate + 8 Isopentenyl diphosphate -> 8 Diphosphate + Undecaprenyl diphosphate | cytosol | 2.5.1.31 | RH45_RS12035 | -
URFGTT | 2-Octaprenyl-6-methoxy-1,4-benzoquinone + S-Adenosyl-L-methionine -> 2-Octaprenyl-3-methyl-6-methoxy-1,4-benzoquinone + S-Adenosyl-L-homocysteine + H+ | cytosol | 2.1.1.- | RH45_RS03685 | -

Genes: RH45_RS06860, RH45_RS07305, RH45_RS12470, RH45_RS01825, RH45_RS18665, RH45_RS11600, RH45_RS02080, RH45_RS12690, RH45_RS11025, RH45_RS07780, RH45_RS11590, RH45_RS11615, RH45_RS11605, RH45_RS11620, RH45_RS16060, RH45_RS01840, RH45_RS12035, RH45_RS03685